Organism: Helianthus annuus
Source: MapMan bin assignment (PLAZA 5.0)

Component Pam16 (3):
HanXRQChr02g0057561, HanXRQChr07g0186751, HanXRQChr14g0432221

Component Pam18 (4):
HanXRQChr02g0051891, HanXRQChr14g0440771, HanXRQChr07g0200391, HanXRQChr08g0214101

Component Tim44 (1):
HanXRQChr16g0512021

Component Tim17 (4):
HanXRQChr16g0509501, HanXRQChr03g0081031, HanXRQChr13g0411141, HanXRQChr12g0355121

Component Tim23 (2):
HanXRQChr10g0312361, HanXRQChr12g0360471

Component Tim21 (1):
HanXRQChr13g0422791

Phosphatase component Tim50 (2):
HanXRQChr15g0477881, HanXRQChr17g0544151

Component B14-7 (2):
HanXRQChr10g0295691, HanXRQChr15g0491311

MapMan bin: Protein translocation > mitochondrion > inner mitochondrion membrane TIM translocation system
Identifier: 23.2.3
Parent bin: Protein translocation > mitochondrion
Child terms with annotated genes: Protein translocation > mitochondrion > inner mitochondrion membrane TIM translocation system > component Pam16 (3); Protein translocation > mitochondrion > inner mitochondrion membrane TIM translocation system > component Pam18 (4); Protein translocation > mitochondrion > inner mitochondrion membrane TIM translocation system > component Tim44 (1); Protein translocation > mitochondrion > inner mitochondrion membrane TIM translocation system > component Tim17 (4); Protein translocation > mitochondrion > inner mitochondrion membrane TIM translocation system > component Tim23 (2); Protein translocation > mitochondrion > inner mitochondrion membrane TIM translocation system > component Tim21 (1); Protein translocation > mitochondrion > inner mitochondrion membrane TIM translocation system > phosphatase component Tim50 (2); Protein translocation > mitochondrion > inner mitochondrion membrane TIM translocation system > component B14-7 (2)
